N(7)-methylguanine-tRNA biosynthesis in Mycoplasmopsis mustelae

Class: tRNA modification. Proteins placed by automatic annotation (unreviewed entries).

Member: tRNA (guanine(46)-N(7))-methyltransferase (EC 2.1.1.33). Genes: trmB (BCF59_0674, A0A4R7UBY1)
  guanosine(46) in tRNA + S-adenosyl-L-methionine = N(7)-methylguanosine(46) in tRNA + S-adenosyl-L-homocysteine [RHEA:42708]
